A KEGG organism pathway
Organism: Arabidopsis thaliana (thale cress) (Eukaryotes > Plants > Eudicots > Mustard family)

[Reactions]
L-Tyrosine => L-Tyrosyl-tRNA(Tyr). ATP + L-Tyrosine + tRNA(Tyr) <=> AMP + Diphosphate + L-Tyrosyl-tRNA(Tyr) (R02918, EC 6.1.1.1). Catalysed by tyrosyl-tRNA synthetase: AT1G28350, AT2G33840, EMB2768 (AT3G02660).
L-Alanine => L-Alanyl-tRNA. ATP + L-Alanine + tRNA(Ala) <=> AMP + Diphosphate + L-Alanyl-tRNA (R03038, EC 6.1.1.7). Catalysed by alanyl-tRNA synthetase: ALATS (AT1G50200), EMB1030 (AT5G22800).
L-Arginine => L-Arginyl-tRNA(Arg). ATP + L-Arginine + tRNA(Arg) <=> AMP + Diphosphate + L-Arginyl-tRNA(Arg) (R03646, EC 6.1.1.19). Catalysed by arginyl-tRNA synthetase: AT1G66530, emb1027 (AT4G26300).
L-Asparagine => L-Asparaginyl-tRNA(Asn). ATP + L-Asparagine + tRNA(Asn) <=> AMP + Diphosphate + L-Asparaginyl-tRNA(Asn) (R03648, EC 6.1.1.22). Catalysed by asparaginyl-tRNA synthetase: SYNC3 (AT1G70980), NS2 (AT3G07420), NS1 (AT4G17300), SYNC1 (AT5G56680).
L-Asparaginyl-tRNA(Asn) => L-Aspartyl-tRNA(Asn). L-Asparaginyl-tRNA(Asn) + L-Glutamate + Orthophosphate + ADP <=> L-Aspartyl-tRNA(Asn) + L-Glutamine + ATP + H2O (R04212, EC 6.3.5.6). Catalysed by aspartyl-tRNA(Asn)/glutamyl-tRNA(Gln) amidotransferase subunit A: AT3G25660; aspartyl-tRNA(Asn)/glutamyl-tRNA(Gln) amidotransferase subunit B: GATB (AT1G48520); aspartyl-tRNA(Asn)/glutamyl-tRNA(Gln) amidotransferase subunit C: AT4G32915.
L-Cysteine => L-Cysteinyl-tRNA(Cys). ATP + L-Cysteine + tRNA(Cys) <=> AMP + Diphosphate + L-Cysteinyl-tRNA(Cys) (R03650, EC 6.1.1.16). Catalysed by cysteinyl-tRNA synthetase: SYCO_ARATH (AT2G31170), AT3G56300, AT5G38830.
L-Glutamine => Glutaminyl-tRNA. ATP + L-Glutamine + tRNA(Gln) <=> AMP + Diphosphate + Glutaminyl-tRNA (R03652, EC 6.1.1.18). Catalysed by glutaminyl-tRNA synthetase: OVA9 (AT1G25350), AT5G19720.
Glutaminyl-tRNA => L-Glutamyl-tRNA(Gln). Glutaminyl-tRNA + L-Glutamate + Orthophosphate + ADP <=> L-Glutamyl-tRNA(Gln) + L-Glutamine + ATP + H2O (R03905, EC 6.3.5.7). Catalysed by aspartyl-tRNA(Asn)/glutamyl-tRNA(Gln) amidotransferase subunit A: AT3G25660; aspartyl-tRNA(Asn)/glutamyl-tRNA(Gln) amidotransferase subunit B: GATB; aspartyl-tRNA(Asn)/glutamyl-tRNA(Gln) amidotransferase subunit C: AT4G32915.
Glycine => Glycyl-tRNA(Gly). ATP + Glycine + tRNA(Gly) <=> AMP + Diphosphate + Glycyl-tRNA(Gly) (R03654, EC 6.1.1.14). Catalysed by glycyl-tRNA synthetase: AT1G29870, AT1G29880, AT3G44740; glycyl-tRNA synthetase: EDD1 (AT3G48110).
L-Histidine => L-Histidyl-tRNA(His). ATP + L-Histidine + tRNA(His) <=> AMP + Diphosphate + L-Histidyl-tRNA(His) (R03655, EC 6.1.1.21). Catalysed by histidyl-tRNA synthetase: AT3G02760, HRS1 (AT3G46100), AT5G03406.
L-Isoleucine => L-Isoleucyl-tRNA(Ile). ATP + L-Isoleucine + tRNA(Ile) <=> AMP + Diphosphate + L-Isoleucyl-tRNA(Ile) (R03656, EC 6.1.1.5). Catalysed by isoleucyl-tRNA synthetase: AT4G10320, OVA2 (AT5G49030).
L-Leucine => L-Leucyl-tRNA. ATP + L-Leucine + tRNA(Leu) <=> AMP + Diphosphate + L-Leucyl-tRNA (R03657, EC 6.1.1.4). Catalysed by leucyl-tRNA synthetase: AT1G09620, EMB2369 (AT4G04350).
L-Lysine => L-Lysyl-tRNA. ATP + L-Lysine + tRNA(Lys) <=> AMP + Diphosphate + L-Lysyl-tRNA (R03658, EC 6.1.1.6). Catalysed by lysyl-tRNA synthetase, class II: ATKRS-1 (AT3G11710), OVA5 (AT3G13490).
L-Methionine => L-Methionyl-tRNA. ATP + L-Methionine + tRNA(Met) <=> AMP + Diphosphate + L-Methionyl-tRNA (R03659, EC 6.1.1.10). Catalysed by methionyl-tRNA synthetase: OVA1 (AT3G55400), AT4G13780.
L-Methionyl-tRNA + 10-Formyltetrahydrofolate <=> Tetrahydrofolate + N-Formylmethionyl-tRNA (R03940, EC 2.1.2.9). Catalysed by methionyl-tRNA formyltransferase: pde194 (AT1G66520).
L-Phenylalanine => L-Phenylalanyl-tRNA(Phe). ATP + L-Phenylalanine + tRNA(Phe) <=> AMP + Diphosphate + L-Phenylalanyl-tRNA(Phe) (R03660, EC 6.1.1.20). Catalysed by phenylalanyl-tRNA synthetase alpha chain: AT3G58140, AT4G39280; phenylalanyl-tRNA synthetase beta chain: AT1G72550.
L-Proline => L-Prolyl-tRNA(Pro). ATP + L-Proline + tRNA(Pro) <=> AMP + Diphosphate + L-Prolyl-tRNA(Pro) (R03661, EC 6.1.1.15). Catalysed by prolyl-tRNA synthetase: AT3G62120, AT5G10880, OVA6 (AT5G52520).
L-Serine => L-Seryl-tRNA(Ser). ATP + L-Serine + tRNA(Ser) <=> AMP + Diphosphate + L-Seryl-tRNA(Ser) (R03662, EC 6.1.1.11). Catalysed by seryl-tRNA synthetase: SRS (AT1G11870), AT5G27470.
L-Threonine => L-Threonyl-tRNA(Thr). ATP + L-Threonine + tRNA(Thr) <=> AMP + Diphosphate + L-Threonyl-tRNA(Thr) (R03663, EC 6.1.1.3). Catalysed by threonyl-tRNA synthetase: AT1G17960, AT1G18130, EMB2761 (AT2G04842), AT5G26830.
L-Tryptophan => L-Tryptophanyl-tRNA(Trp). ATP + L-Tryptophan + tRNA(Trp) <=> AMP + Diphosphate + L-Tryptophanyl-tRNA(Trp) (R03664, EC 6.1.1.2). Catalysed by tryptophanyl-tRNA synthetase: OVA4 (AT2G25840), AT3G04600.
L-Valine => L-Valyl-tRNA(Val). ATP + L-Valine + tRNA(Val) <=> AMP + Diphosphate + L-Valyl-tRNA(Val) (R03665, EC 6.1.1.9). Catalysed by valyl-tRNA synthetase: TWN2 (AT1G14610), AT1G27160, EMB2247 (AT5G16715).
L-Aspartate => L-Aspartyl-tRNA(Asp). tRNA(Asp) + L-Aspartate + ATP <=> L-Aspartyl-tRNA(Asp) + Diphosphate + AMP (R05577, EC 6.1.1.12). Catalysed by aspartyl-tRNA synthetase: AT4G33760; aspartyl-tRNA synthetase: AT4G26870, AT4G31180.
L-Glutamate => L-Glutamyl-tRNA(Glu). tRNA(Glu) + L-Glutamate + ATP <=> L-Glutamyl-tRNA(Glu) + Diphosphate + AMP (R05578, EC 6.1.1.17). Catalysed by glutamyl-tRNA synthetase: AT5G26710, ERS (AT5G64050).
L-Serine => L-Seryl-tRNA(Sec). ATP + L-Serine + tRNA(Sec) <=> AMP + Diphosphate + L-Seryl-tRNA(Sec) (R08218, EC 6.1.1.11). Catalysed by seryl-tRNA synthetase: SRS, AT5G27470.

[Other genes on the map]
AT1G01270: tRNA-Gln [K14223]
AT1G01870: tRNA-Val [K14237]
AT1G01890: tRNA-Lys [K14229]
AT1G02480: tRNA-Phe [K14231]
AT1G02600: tRNA-His [K14226]
AT1G02760: tRNA-Lys [K14229]
AT1G03515: tRNA-Asp [K14221]
AT1G03570: tRNA-Gln [K14223]
AT1G03640: tRNA-Phe [K14231]
AT1G04320: tRNA-Gly [K14225]
AT1G04720: tRNA-Met [K14230]
AT1G05390: tRNA-Asn [K14220]
AT1G05980: tRNA-Thr [K14234]
AT1G06480: tRNA-Ile [K14227]
AT1G06610: tRNA-Ala [K14218]
AT1G06860: tRNA-Gly [K14225]
AT1G06880: tRNA-Gly [K14225]
AT1G07100: tRNA-Ile [K14227]
AT1G07580: tRNA-Ala [K14218]
AT1G07760: tRNA-His [K14226]
AT1G08240: tRNA-Gly [K14225]
AT1G08870: tRNA-Ala [K14218]
AT1G08950: tRNA-Pro [K14232]
AT1G09110: tRNA-Glu [K14224]
AT1G10440: tRNA-Pro [K14232]
AT1G11010: tRNA-Met [K14230]
AT1G11030: tRNA-Arg [K14219]
AT1G11550: tRNA-Leu [K14228]
AT1G11640: tRNA-Trp [K14235]
AT1G12510: tRNA-Val [K14237]
AT1G12590: tRNA-Gly [K14225]
AT1G13010: tRNA-Arg [K14219]
AT1G13240: tRNA-Ile [K14227]
AT1G13720: tRNA-Thr [K14234]
AT1G13840: tRNA-Ala [K14218]
AT1G13850: tRNA-Ala [K14218]
AT1G15090: tRNA-Asn [K14220]
AT1G15450: tRNA-Trp [K14235]
AT1G15650: tRNA-Ser [K14233]
AT1G16100: tRNA-Lys [K14229]
AT1G16450: tRNA-Arg [K14219]
AT1G17570: tRNA-Ser [K14233]
AT1G17660: tRNA-Asp [K14221]
AT1G17670: tRNA-Val [K14237]
AT1G18430: tRNA-Asp [K14221]
AT1G18820: tRNA-Leu [K14228]
AT1G20040: tRNA-Leu [K14228]
AT1G20170: tRNA-Glu [K14224]
AT1G20210: tRNA-Asp [K14221]
AT1G20250: tRNA-Lys [K14229]
AT1G20420: tRNA-Pro [K14232]
AT1G20820: tRNA-Trp [K14235]
AT1G21420: tRNA-Gln [K14223]
AT1G21800: tRNA-Gln [K14223]
AT1G22320: tRNA-Met [K14230]
AT1G24080: tRNA-Val [K14237]
AT1G26430: tRNA-Asn [K14220]
AT1G26490: tRNA-Ala [K14218]
AT1G28720: tRNA-Pro [K14232]
AT1G28730: tRNA-Pro [K14232]
AT1G28740: tRNA-Pro [K14232]
AT1G28750: tRNA-Pro [K14232]
AT1G28770: tRNA-Pro [K14232]
AT1G28780: tRNA-Pro [K14232]
AT1G28790: tRNA-Pro [K14232]
AT1G28800: tRNA-Pro [K14232]
AT1G28810: tRNA-Pro [K14232]
AT1G28820: tRNA-Pro [K14232]
AT1G28830: tRNA-Pro [K14232]
AT1G28840: tRNA-Pro [K14232]
AT1G28850: tRNA-Pro [K14232]
AT1G28860: tRNA-Pro [K14232]
AT1G28870: tRNA-Pro [K14232]
AT1G28880: tRNA-Pro [K14232]
AT1G28890: tRNA-Pro [K14232]
AT1G28900: tRNA-Pro [K14232]
AT1G28910: tRNA-Pro [K14232]
AT1G28920: tRNA-Pro [K14232]
AT1G28930: tRNA-Pro [K14232]
AT1G28940: tRNA-Pro [K14232]
AT1G28950: tRNA-Pro [K14232]
AT1G28970: tRNA-Pro [K14232]
AT1G28980: tRNA-Pro [K14232]
AT1G28990: tRNA-Pro [K14232]
AT1G29210: tRNA-Glu [K14224]
AT1G30430: tRNA-Glu [K14224]
AT1G30830: tRNA-Val [K14237]
AT1G31110: tRNA-Ile [K14227]
AT1G32620: tRNA-Met [K14230]
AT1G36350: tRNA-Arg [K14219]
AT1G42120: tRNA-Met [K14230]
AT1G43820: tRNA-Asp [K14221]
AT1G45234: tRNA-Pro [K14232]
AT1G45238: tRNA-Pro [K14232]
AT1G45240: tRNA-Pro [K14232]
AT1G45242: tRNA-Pro [K14232]
AT1G45244: tRNA-Pro [K14232]
AT1G45246: tRNA-Pro [K14232]
AT1G48080: tRNA-Lys [K14229]
AT1G49020: tRNA-Asp [K14221]
AT1G49460: tRNA-Tyr [K14236]
AT1G49690: tRNA-Arg [K14219]
AT1G50070: tRNA-Leu [K14228]
AT1G50100: tRNA-Leu [K14228]
AT1G52170: tRNA-Asn [K14220]
AT1G52350: tRNA-Arg [K14219]
AT1G52860: tRNA-Tyr [K14236]
AT1G53220: tRNA-Ile [K14227]
AT1G53410: tRNA-Cys [K14222]
AT1G54670: tRNA-Ala [K14218]
AT1G55625: tRNA-Ser [K14233]
AT1G56730: tRNA-Ser [K14233]
AT1G56740: tRNA-Tyr [K14236]
AT1G56750: tRNA-Tyr [K14236]
AT1G56760: tRNA-Ser [K14233]
AT1G56770: tRNA-Tyr [K14236]
AT1G56780: tRNA-Tyr [K14236]
AT1G56790: tRNA-Ser [K14233]
AT1G56800: tRNA-Tyr [K14236]
AT1G56810: tRNA-Tyr [K14236]
AT1G56820: tRNA-Ser [K14233]
AT1G56830: tRNA-Tyr [K14236]
AT1G56840: tRNA-Tyr [K14236]
AT1G56850: tRNA-Ser [K14233]
AT1G56860: tRNA-Tyr [K14236]
AT1G56870: tRNA-Tyr [K14236]
AT1G56880: tRNA-Ser [K14233]
AT1G56890: tRNA-Tyr [K14236]
AT1G56900: tRNA-Tyr [K14236]
AT1G56910: tRNA-Ser [K14233]
AT1G56920: tRNA-Tyr [K14236]
AT1G56930: tRNA-Tyr [K14236]
AT1G56940: tRNA-Ser [K14233]
AT1G56950: tRNA-Tyr [K14236]
AT1G56960: tRNA-Tyr [K14236]
AT1G56970: tRNA-Ser [K14233]
AT1G56980: tRNA-Tyr [K14236]
AT1G56990: tRNA-Tyr [K14236]
AT1G57000: tRNA-Ser [K14233]
AT1G57010: tRNA-Tyr [K14236]
AT1G57020: tRNA-Tyr [K14236]
AT1G57030: tRNA-Ser [K14233]
AT1G57040: tRNA-Tyr [K14236]
AT1G57050: tRNA-Tyr [K14236]
AT1G57060: tRNA-Ser [K14233]
AT1G57070: tRNA-Tyr [K14236]
AT1G57080: tRNA-Tyr [K14236]
AT1G57090: tRNA-Ser [K14233]
AT1G57100: tRNA-Tyr [K14236]
AT1G57110: tRNA-Tyr [K14236]
AT1G57120: tRNA-Ser [K14233]
AT1G57130: tRNA-Tyr [K14236]
AT1G57140: tRNA-Tyr [K14236]
AT1G57150: tRNA-Ser [K14233]
AT1G57160: tRNA-Tyr [K14236]
AT1G57170: tRNA-Tyr [K14236]
AT1G57180: tRNA-Ser [K14233]
AT1G57190: tRNA-Tyr [K14236]
AT1G57200: tRNA-Tyr [K14236]
AT1G57210: tRNA-Ser [K14233]
AT1G57220: tRNA-Tyr [K14236]
AT1G57230: tRNA-Tyr [K14236]
AT1G57240: tRNA-Ser [K14233]
AT1G57250: tRNA-Tyr [K14236]
AT1G57260: tRNA-Tyr [K14236]
AT1G57270: tRNA-Ser [K14233]
AT1G57280: tRNA-Tyr [K14236]
AT1G57290: tRNA-Tyr [K14236]
AT1G57300: tRNA-Ser [K14233]
AT1G57310: tRNA-Tyr [K14236]
AT1G57320: tRNA-Tyr [K14236]
AT1G57330: tRNA-Ser [K14233]
AT1G57340: tRNA-Tyr [K14236]
AT1G57350: tRNA-Tyr [K14236]
AT1G57360: tRNA-Ser [K14233]
AT1G57370: tRNA-Tyr [K14236]
AT1G57380: tRNA-Tyr [K14236]
AT1G57390: tRNA-Ser [K14233]
AT1G57400: tRNA-Tyr [K14236]
AT1G57410: tRNA-Tyr [K14236]
AT1G57420: tRNA-Ser [K14233]
AT1G57430: tRNA-Tyr [K14236]
AT1G57440: tRNA-Tyr [K14236]
AT1G57450: tRNA-Ser [K14233]
AT1G57460: tRNA-Tyr [K14236]
AT1G57470: tRNA-Tyr [K14236]
AT1G57480: tRNA-Ser [K14233]
AT1G57490: tRNA-Tyr [K14236]
AT1G57500: tRNA-Tyr [K14236]
AT1G57510: tRNA-Ser [K14233]
AT1G57520: tRNA-Tyr [K14236]
AT1G57530: tRNA-Tyr [K14236]
AT1G59570: tRNA-Ser [K14233]
AT1G59880: tRNA-Pro [K14232]
AT1G60580: tRNA-Gly [K14225]
AT1G60820: tRNA-Gly [K14225]
AT1G60840: tRNA-Gly [K14225]
AT1G60910: tRNA-Gly [K14225]
AT1G61020: tRNA-Arg [K14219]
AT1G61880: tRNA-Trp [K14235]
AT1G61910: tRNA-Leu [K14228]
AT1G63510: tRNA-Cys [K14222]
AT1G63790: tRNA-Thr [K14234]
AT1G64120: tRNA-Leu [K14228]
AT1G64420: tRNA-Ala [K14218]
AT1G65830: tRNA-Ser [K14233]
AT1G68770: tRNA-Pro [K14232]
AT1G68860: tRNA-Ile [K14227]
AT1G68950: tRNA-Phe [K14231]
AT1G68970: tRNA-Phe [K14231]
AT1G69000: tRNA-Met [K14230]
AT1G69130: tRNA-Ile [K14227]
AT1G69300: tRNA-Asn [K14220]
AT1G70050: tRNA-Pro [K14232]
AT1G71700: tRNA-Gly [K14225]
AT1G72780: tRNA-Ser [K14233]
AT1G73900: tRNA-Asp [K14221]
AT1G74570: tRNA-Leu [K14228]
AT1G74610: tRNA-Leu [K14228]
AT1G75070: tRNA-Asp [K14221]
AT1G75570: tRNA-Glu [K14224]
AT1G75650: tRNA-Glu [K14224]
AT1G75740: tRNA-Thr [K14234]
AT1G75970: tRNA-Glu [K14224]
AT1G76000: tRNA-Asp [K14221]
AT1G76330: tRNA-Ser [K14233]
AT1G77040: tRNA-Gln [K14223]
AT1G77190: tRNA-Ser [K14233]
AT1G77560: tRNA-Gln [K14223]
AT1G78250: tRNA-Met [K14230]
AT1G79240: tRNA-Arg [K14219]
AT1G79980: tRNA-Arg [K14219]
AT1G80250: tRNA-Trp [K14235]
AT1G80430: tRNA-Ser [K14233]
AT2G01160: tRNA-Asn [K14220]
AT2G02600: tRNA-Ala [K14218]
AT2G02900: tRNA-Ala [K14218]
AT2G03490: tRNA-Ala [K14218]
AT2G03660: tRNA-Thr [K14234]
AT2G03700: tRNA-Thr [K14234]
AT2G03790: tRNA-Val [K14237]
AT2G05315: tRNA-Phe [K14231]
AT2G07743: tRNA-Asp [K14221]
AT2G07746: tRNA-Gln [K14223]
AT2G07748: tRNA-Trp [K14235]
AT2G07752: tRNA-Glu [K14224]
AT2G07754: tRNA-Ser [K14233]
AT2G07755: tRNA-Met [K14230]
AT2G07756: tRNA-Gly [K14225]
AT2G07757: tRNA-Ser [K14233]
AT2G07758: tRNA-Met [K14230]
AT2G07759: tRNA-Ser [K14233]
AT2G07762: tRNA-Pro [K14232]
AT2G07763: tRNA-Cys [K14222]
AT2G07764: tRNA-Asn [K14220]
AT2G07765: tRNA-Tyr [K14236]
AT2G07766: tRNA-Ser [K14233]
AT2G07792: tRNA-Tyr [K14236]
AT2G07793: tRNA-Ser [K14233]
AT2G07794: tRNA-Ile [K14230]
AT2G15950: tRNA-Tyr [K14236]
AT2G16240: tRNA-Gln [K14223]
AT2G17810: tRNA-Ile [K14227]
AT2G18310: tRNA-Asn [K14220]
AT2G21360: tRNA-Pro [K14232]
AT2G21570: tRNA-Tyr [K14236]
AT2G21670: tRNA-Leu [K14228]
AT2G21700: tRNA-Gln [K14223]
AT2G22110: tRNA-Val [K14237]
AT2G22220: tRNA-Ile [K14227]
AT2G22280: tRNA-Arg [K14219]
AT2G22380: tRNA-Ile [K14227]
AT2G22580: tRNA-Ala [K14218]
AT2G23020: tRNA-Met [K14230]
AT2G23650: tRNA-Met [K14230]
AT2G24380: tRNA-Arg [K14219]
AT2G25400: tRNA-Arg [K14219]
AT2G26090: tRNA-Leu [K14228]
AT2G27850: tRNA-Gly [K14225]
AT2G28730: tRNA-Cys [K14222]
AT2G28770: tRNA-His [K14226]
AT2G29030: tRNA-Gly [K14225]
AT2G29520: tRNA-Val [K14237]
AT2G30180: tRNA-Gly [K14225]
AT2G30190: tRNA-Gly [K14225]
AT2G30450: tRNA-Gly [K14225]
AT2G30850: tRNA-Ala [K14218]
AT2G32110: tRNA-Asn [K14220]
AT2G33140: tRNA-Met [K14230]
AT2G33650: tRNA-Asp [K14221]
AT2G33660: tRNA-Asp [K14221]
AT2G33890: tRNA-Pro [K14232]
AT2G33900: tRNA-Pro [K14232]
AT2G33910: tRNA-Pro [K14232]
AT2G33920: tRNA-Pro [K14232]
AT2G33930: tRNA-Pro [K14232]
AT2G33940: tRNA-Pro [K14232]
AT2G33950: tRNA-Pro [K14232]
AT2G33960: tRNA-Pro [K14232]
AT2G33970: tRNA-Pro [K14232]
AT2G35220: tRNA-Met [K14230]
AT2G36140: tRNA-Asn [K14220]
AT2G36150: tRNA-Leu [K14228]
AT2G36280: tRNA-Tyr [K14236]
AT2G36510: tRNA-Leu [K14228]
AT2G36520: tRNA-Leu [K14228]
AT2G36600: tRNA-Arg [K14219]
AT2G36860: tRNA-Tyr [K14236]
AT2G38030: tRNA-Glu [K14224]
AT2G39600: tRNA-Cys [K14222]
AT2G39610: tRNA-Cys [K14222]
AT2G39860: tRNA-Asp [K14221]
AT2G42020: tRNA-Ser [K14233]
AT2G42420: tRNA-Gly [K14225]
AT2G42970: tRNA-Arg [K14219]
AT2G43300: tRNA-Thr [K14234]
AT2G44320: tRNA-Ser [K14233]
AT2G45020: tRNA-Arg [K14219]
AT2G45390: tRNA-Lys [K14229]
AT2G46120: tRNA-Glu [K14224]
AT2G47100: tRNA-Ala [K14218]
AT2G47740: tRNA-Gly [K14225]
AT3G01705: tRNA-Pro [K14232]
AT3G02315: tRNA-Ile [K14227]
AT3G02335: tRNA-Asp [K14221]
AT3G02715: tRNA-Ser [K14233]
AT3G03845: tRNA-Trp [K14235]
AT3G03852: tRNA-Trp [K14235]
AT3G04525: tRNA-Arg [K14219]
AT3G05525: tRNA-Glu [K14224]
AT3G05755: tRNA-Pro [K14232]
AT3G05835: tRNA-Ile [K14227]
AT3G06105: tRNA-Gly [K14225]
AT3G06335: tRNA-Pro [K14232]
AT3G06665: tRNA-His [K14226]
AT3G07025: tRNA-Val [K14237]
AT3G07055: tRNA-Met [K14230]
AT3G07115: tRNA-Ser [K14233]
AT3G09505: tRNA-Arg [K14219]
AT3G09585: tRNA-Ser [K14233]
AT3G09595: tRNA-Ser [K14233]
AT3G10015: tRNA-Leu [K14228]
AT3G10035: tRNA-Arg [K14219]
AT3G10415: tRNA-Tyr [K14236]
AT3G11285: tRNA-Arg [K14219]
AT3G11395: tRNA-Val [K14237]
AT3G11505: tRNA-Pro [K14232]
AT3G12585: tRNA-Arg [K14219]
AT3G13223: tRNA-Leu [K14228]
AT3G13335: tRNA-Asp [K14221]
AT3G14855: tRNA-Cys [K14222]
AT3G15055: tRNA-Ile [K14227]
AT3G15585: tRNA-Phe [K14231]
AT3G16552: tRNA-Lys [K14229]
AT3G18952: tRNA-Tyr [K14236]
AT3G19235: tRNA-Arg [K14219]
AT3G20655: tRNA-Arg [K14219]
AT3G20885: tRNA-Ser [K14233]
AT3G21475: tRNA-Pro [K14232]
AT3G25715: tRNA-Ile [K14227]
AT3G26747: tRNA-Val [K14237]
AT3G27555: tRNA-Asp [K14221]
AT3G27825: tRNA-Pro [K14232]
AT3G27845: tRNA-Pro [K14232]
AT3G28685: tRNA-Ala [K14218]
AT3G28695: tRNA-Ala [K14218]
AT3G29095: tRNA-Pro [K14232]
AT3G30345: tRNA-Lys [K14229]
AT3G44955: tRNA-Gly [K14225]
AT3G45935: tRNA-Val [K14237]
AT3G45955: tRNA-Val [K14237]
AT3G45965: tRNA-Val [K14237]
AT3G46585: tRNA-Gly [K14225]
AT3G46875: tRNA-Ser [K14233]
AT3G48275: tRNA-Thr [K14234]
AT3G48515: tRNA-Tyr [K14236]
AT3G48745: tRNA-Gln [K14223]
AT3G49925: tRNA-Val [K14237]
AT3G50505: tRNA-Glu [K14224]
AT3G50665: tRNA-Glu [K14224]
AT3G50835: tRNA-Val [K14237]
AT3G50895: tRNA-Asn [K14220]
AT3G51135: tRNA-Glu [K14224]
AT3G51265: tRNA-Asp [K14221]
AT3G52285: tRNA-Pro [K14232]
AT3G52345: tRNA-Cys [K14222]
AT3G52565: tRNA-Leu [K14228]
AT3G52765: tRNA-Asp [K14221]
AT3G52955: tRNA-Leu [K14228]
AT3G53965: tRNA-Gly [K14225]
AT3G55735: tRNA-Met [K14230]
AT3G55795: tRNA-Met [K14230]
AT3G56085: tRNA-Lys [K14229]
AT3G58035: tRNA-Ser [K14233]
AT3G58165: tRNA-Gly [K14225]
AT3G59415: tRNA-Thr [K14234]
AT3G59923: tRNA-Val [K14237]
AT3G59926: tRNA-Asp [K14221]
AT3G60075: tRNA-Ser [K14233]
AT3G60805: tRNA-Lys [K14229]
AT3G61105: tRNA-Leu [K14228]
AT3G61545: tRNA-Glu [K14224]
AT3G61715: tRNA-Gly [K14225]
AT3G61755: tRNA-Ala [K14218]
AT3G61825: tRNA-Gln [K14223]
AT3G62245: tRNA-Ala [K14218]
AT3G62285: tRNA-Phe [K14231]
AT3G62735: tRNA-Gly [K14225]
AT3G63003: tRNA-Ala [K14218]
AT3G63006: tRNA-Ala [K14218]
AT4G00085: tRNA-Lys [K14229]
AT4G00985: tRNA-Gln [K14223]
AT4G01355: tRNA-Val [K14237]
AT4G01865: tRNA-Phe [K14231]
AT4G02055: tRNA-His [K14226]
AT4G03135: tRNA-Pro [K14232]
AT4G03285: tRNA-Thr [K14234]
AT4G03405: tRNA-Gln [K14223]
AT4G03435: tRNA-Phe [K14231]
AT4G08345: tRNA-Leu [K14228]
AT4G10815: tRNA-Gly [K14225]
AT4G11177: tRNA-Tyr [K14236]
AT4G11213: tRNA-Leu [K14228]
AT4G11216: tRNA-Leu [K14228]
AT4G11355: tRNA-Ala [K14218]
AT4G11405: tRNA-Thr [K14234]
AT4G11985: tRNA-Val [K14237]
AT4G12065: tRNA-Ala [K14218]
AT4G12115: tRNA-Lys [K14229]
AT4G12405: tRNA-Asn [K14220]
AT4G13265: tRNA-Leu [K14228]
AT4G13445: tRNA-Glu [K14224]
AT4G14345: tRNA-His [K14226]
AT4G15775: tRNA-Lys [K14229]
AT4G16235: tRNA-Val [K14237]
AT4G16475: tRNA-Leu [K14228]
AT4G17612: tRNA-Trp [K14235]
AT4G17765: tRNA-Trp [K14235]
AT4G17975: tRNA-Cys [K14222]
AT4G18255: tRNA-Leu [K14228]
AT4G18725: tRNA-Glu [K14224]
AT4G18815: tRNA-Gly [K14225]
AT4G22265: tRNA-Tyr [K14236]
AT4G22635: tRNA-Asn [K14220]
AT4G22754: tRNA-Lys [K14229]
AT4G23635: tRNA-Leu [K14228]
AT4G23915: tRNA-Ala [K14218]
AT4G24025: tRNA-Gly [K14225]
AT4G24565: tRNA-Ser [K14233]
AT4G25435: tRNA-Lys [K14229]
AT4G25585: tRNA-Ser [K14233]
AT4G25635: tRNA-Leu [K14228]
AT4G26225: tRNA-Pro [K14232]
AT4G26375: tRNA-Ile [K14227]
AT4G26385: tRNA-Ile [K14227]
AT4G26675: tRNA-Ala [K14218]
AT4G27395: tRNA-Phe [K14231]
AT4G27875: tRNA-Gln [K14223]
AT4G27885: tRNA-Ala [K14218]
AT4G28915: tRNA-Ser [K14233]
AT4G29415: tRNA-Pro [K14232]
AT4G31075: tRNA-Arg [K14219]
AT4G31265: tRNA-Arg [K14219]
AT4G31695: tRNA-Met [K14230]
AT4G31895: tRNA-Thr [K14234]
AT4G32265: tRNA-Arg [K14219]
AT4G32475: tRNA-Gly [K14225]
AT4G32765: tRNA-Ser [K14233]
AT4G34035: tRNA-Arg [K14219]
AT4G34415: tRNA-Arg [K14219]
AT4G34695: tRNA-Glu [K14224]
AT4G36197: tRNA-Glu [K14224]
AT4G36245: tRNA-Pro [K14232]
AT4G36635: tRNA-Ile [K14227]
AT4G37175: tRNA-Glu [K14224]
AT4G39195: tRNA-Tyr [K14236]
AT4G39345: tRNA-His [K14226]
AT4G39615: tRNA-Trp [K14235]
AT4G39672: tRNA-Val [K14237]
AT4G39865: tRNA-Arg [K14219]
AT4G39985: tRNA-Ile [K14227]
AT5G01365: tRNA-Ala [K14218]
AT5G02025: tRNA-Gly [K14225]
AT5G02385: tRNA-Lys [K14229]
AT5G02435: tRNA-Val [K14237]
AT5G02505: tRNA-His [K14226]
AT5G02615: tRNA-Arg [K14219]
AT5G02725: tRNA-Ser [K14233]
AT5G02815: tRNA-Ser [K14233]
AT5G03445: tRNA-Tyr [K14236]
AT5G03452: tRNA-Phe [K14231]
AT5G03705: tRNA-Leu [K14228]
AT5G03745: tRNA-Leu [K14228]
AT5G03775: tRNA-Arg [K14219]
AT5G05795: tRNA-Arg [K14219]
AT5G05945: tRNA-Asp [K14221]
AT5G05985: tRNA-Val [K14237]
AT5G06125: tRNA-Leu [K14228]
AT5G06685: tRNA-Ser [K14233]
AT5G07135: tRNA-Gly [K14225]
AT5G07315: tRNA-Tyr [K14236]
AT5G07625: tRNA-Leu [K14228]
AT5G07675: tRNA-Ala [K14218]
AT5G08075: tRNA-Ala [K14218]
AT5G09345: tRNA-Leu [K14228]
AT5G09655: tRNA-Val [K14237]
AT5G09755: tRNA-Glu [K14224]
AT5G09975: tRNA-Leu [K14228]
AT5G10235: tRNA-Arg [K14219]
AT5G10455: tRNA-Ser [K14233]
AT5G10525: tRNA-Arg [K14219]
AT5G11225: tRNA-Gly [K14225]
AT5G11325: tRNA-Gly [K14225]
AT5G11475: tRNA-Phe [K14231]
AT5G14035: tRNA-Lys [K14229]
AT5G14495: tRNA-Asp [K14221]
AT5G15175: tRNA-Val [K14237]
AT5G15805: tRNA-Ile [K14227]
AT5G15815: tRNA-Asp [K14221]
AT5G16375: tRNA-Ser [K14233]
AT5G18005: tRNA-Trp [K14235]
AT5G18015: tRNA-Trp [K14235]
AT5G18085: tRNA-Trp [K14235]
AT5G18755: tRNA-Pro [K14232]
AT5G19095: tRNA-Gly [K14225]
AT5G20852: tRNA-Cys [K14222]
ATC2 (AT5G20854): tRNA-Cys [K14222]
AT5G20856: tRNA-Cys [K14222]
AT5G20858: tRNA-Cys [K14222]
AT5G21378: tRNA-Asp [K14221]
AT5G22315: tRNA-Gln [K14223]
AT5G23665: tRNA-Gln [K14223]
AT5G25585: tRNA-Leu [K14228]
AT5G25625: tRNA-Phe [K14231]
AT5G27715: tRNA-Glu [K14224]
AT5G32017: tRNA-Asp [K14221]
AT5G35605: tRNA-Arg [K14219]
AT5G37795: tRNA-Asn [K14220]
AT5G38155: tRNA-Val [K14237]
AT5G38905: tRNA-Ile [K14227]
AT5G39535: tRNA-Pro [K14232]
AT5G39895: tRNA-Ala [K14218]
AT5G40545: tRNA-Asp [K14221]
AT5G40945: tRNA-Leu [K14228]
AT5G41265: tRNA-Cys [K14222]
AT5G41605: tRNA-Leu [K14228]
AT5G41675: tRNA-Met [K14230]
AT5G43455: tRNA-Ala [K14218]
AT5G43535: tRNA-Gly [K14225]
AT5G44375: tRNA-Val [K14237]
AT5G45715: tRNA-Glu [K14224]
AT5G45745: tRNA-Gly [K14225]
AT5G46105: tRNA-Pro [K14232]
AT5G46325: tRNA-Leu [K14228]
AT5G46595: tRNA-Cys [K14222]
AT5G48835: tRNA-Met [K14230]
AT5G49435: tRNA-His [K14226]
AT5G50805: tRNA-Gln [K14223]
AT5G50995: tRNA-Tyr [K14236]
AT5G51055: tRNA-Ser [K14233]
AT5G52355: tRNA-Ser [K14233]
AT5G52495: tRNA-Leu [K14228]
AT5G53487: tRNA-Gly [K14225]
AT5G54365: tRNA-Phe [K14231]
AT5G54375: tRNA-Phe [K14231]
AT5G54865: tRNA-Met [K14230]
AT5G55045: tRNA-Phe [K14231]
AT5G55055: tRNA-Phe [K14231]
AT5G55505: tRNA-Ala [K14218]
AT5G56365: tRNA-Ile [K14227]
AT5G56745: tRNA-Pro [K14232]
AT5G56975: tRNA-Val [K14237]
AT5G57885: tRNA-Met [K14230]
AT5G58495: tRNA-Ser [K14233]
AT5G59055: tRNA-Asp [K14221]
AT5G59385: tRNA-Gly [K14225]
AT5G59395: tRNA-Gly [K14225]
AT5G59945: tRNA-Val [K14237]
AT5G60285: tRNA-Leu [K14228]
AT5G60963: tRNA-Ala [K14218]
AT5G60966: tRNA-Thr [K14234]
AT5G61445: tRNA-Ala [K14218]
AT5G61835: tRNA-Tyr [K14236]
AT5G63145: tRNA-Thr [K14234]
AT5G64505: tRNA-Val [K14237]
AT5G64735: tRNA-His [K14226]
AT5G64855: tRNA-Leu [K14228]
AT5G65015: tRNA-Arg [K14219]
AT5G65305: tRNA-Met [K14230]
AT5G65445: tRNA-Ser [K14233]
AT5G65535: tRNA-Arg [K14219]
AT5G65615: tRNA-Asn [K14220]
AT5G66535: tRNA-Asn [K14220]
AT5G66568: tRNA-Ile [K14227]
AT5G66755: tRNA-Glu [K14224]
AT5G66817: tRNA-Gly [K14225]
AT5G67455: tRNA-Met [K14230]
trnH (ArthCt088): tRNA-His [K14226]
trnK (ArthCt089): tRNA-Lys [K14229]
trnQ (ArthCt090): tRNA-Gln [K14223]
trnS (ArthCt091): tRNA-Ser [K14233]
trnG (ArthCt092): tRNA-Gly [K14225]
trnR (ArthCt093): tRNA-Arg [K14219]
trnC (ArthCt094): tRNA-Cys [K14222]
trnD (ArthCt095): tRNA-Asp [K14221]
trnY (ArthCt096): tRNA-Tyr [K14236]
trnE (ArthCt097): tRNA-Glu [K14224]
trnT (ArthCt098): tRNA-Thr [K14234]
trnfM (ArthCt099): tRNA-Met [K14230]
ArthCt100: tRNA-Thr [K14234]
trnL (ArthCt101): tRNA-Leu [K14228]
trnF (ArthCt102): tRNA-Phe [K14231]
trnV (ArthCt103): tRNA-Val [K14237]
trnM (ArthCt104): tRNA-Met [K14230]
trnW (ArthCt105): tRNA-Trp [K14235]
trnP (ArthCt106): tRNA-Pro [K14232]
trnI (ArthCt107): tRNA-Ile [K14227]
trnA (ArthCt108): tRNA-Ala [K14218]
trnN (ArthCt110): tRNA-Asn [K14220]
trnI (ArthCt111): tRNA-Ile [K14230]
ArthCt112: tRNA-Val [K14237]
trnI (ArthCt113): tRNA-Ile [K14230]
trnA (ArthCt114): tRNA-Ala [K14218]
trnR (ArthCt115): tRNA-Arg [K14219]
trnG (ArthCt116): tRNA-Gly [K14225]
trnS (ArthCt117): tRNA-Ser [K14233]
trnL (ArthCt118): tRNA-Leu [K14228]
trnI (ArthCt124): tRNA-Ile [K14227]
trnS (ArthCt125): tRNA-Ser [K14233]
trnL (ArthCt126): tRNA-Leu [K14228]
trnR (ArthCt127): tRNA-Arg [K14219]
trnN (Arthct120): tRNA-Asn [K14220]
trnV (Arthct121): tRNA-Val [K14237]
trnL (Arthct122): tRNA-Leu [K14228]
trnK(TTT) (DA397_mgt01): tRNA-Lys [K14229]
trnS(GCT) (DA397_mgt02): tRNA-Ser [K14233]
trnP(TGG) (DA397_mgt03): tRNA-Pro [K14232]
trnC(GCA) (DA397_mgt04): tRNA-Cys [K14222]
trnN(GTT) (DA397_mgt05): tRNA-Asn [K14220]
trnY(GTA) (DA397_mgt06): tRNA-Tyr [K14236]
trnS(TGA) (DA397_mgt07): tRNA-Ser [K14233]
trnY(GTA) (DA397_mgt08): tRNA-Tyr [K14236]
trnM(CAT) (DA397_mgt09): tRNA-Met [K14230]
trnH(GTG) (DA397_mgt10): tRNA-His [K14226]
trnfM(CAT) (DA397_mgt11): tRNA-Met [K14230]
trnfM(CAT) (DA397_mgt12): tRNA-Met [K14230]
trnS(GGA) (DA397_mgt13): tRNA-Ser [K14233]
trnG(GCC) (DA397_mgt14): tRNA-Gly [K14225]
tRNAI(CAT) (DA397_mgt15): tRNA-Ile [K14230]
trnS(TGA) (DA397_mgt16): tRNA-Ser [K14233]
trnD(GTC) (DA397_mgt17): tRNA-Asp [K14221]
trnQ(TTG) (DA397_mgt18): tRNA-Gln [K14223]
trnW(CCA) (DA397_mgt19): tRNA-Trp [K14235]
trnE(TTC) (DA397_mgt20): tRNA-Glu [K14224]
trnS(GCT) (DA397_mgt21): tRNA-Ser [K14233]
trnK(TTT) (DA397_mgt22): tRNA-Lys [K14229]

The pathway described above: Aminoacyl-tRNA biosynthesis - Arabidopsis thaliana (thale cress)
KEGG pathway ath00970
Class: Genetic Information Processing > Translation
